Tetrahydrofolate biosynthesis in Nitrospirillum amazonense

Class: Cofactor biosynthesis. Proteins placed by automatic annotation (unreviewed entries).

Sub-pathway: 2-amino-4-hydroxy-6-hydroxymethyl-7,8-dihydropteridine diphosphate from 7,8-dihydroneopterin triphosphate
Step 3 of 4: dihydroneopterin aldolase (EC 4.1.2.25). Genes: FBZ88_12555 (A0A560F6Y6), FBZ88_111116 (A0A560FTT1), FBZ90_11711 (A0A560GSM1), FBZ90_102384 (A0A560HG62)
  7,8-dihydroneopterin = 6-hydroxymethyl-7,8-dihydropterin + glycolaldehyde [RHEA:10540]

Sub-pathway: 7,8-dihydrofolate from 2-amino-4-hydroxy-6-hydroxymethyl-7,8-dihydropteridine diphosphate and 4-aminobenzoate
Step 2 of 2: tetrahydrofolate synthase (EC 6.3.2.17). Genes: FBZ88_12136 (A0A560FG03), FBZ90_11698 (A0A560GS75)
  (6S)-5,6,7,8-tetrahydrofolyl-(gamma-L-Glu)(n) + L-glutamate + ATP = (6S)-5,6,7,8-tetrahydrofolyl-(gamma-L-Glu)(n+1) + ADP + phosphate + H(+) [RHEA:10580]

Sub-pathway: 5,6,7,8-tetrahydrofolate from 7,8-dihydrofolate
Step 1 of 1: dihydrofolate reductase (EC 1.5.1.3). Genes: FBZ88_10787 (A0A560FZD4), FBZ90_102232 (A0A560HFS4)
  (6S)-5,6,7,8-tetrahydrofolate + NADP(+) = 7,8-dihydrofolate + NADPH + H(+) [RHEA:15009]

Not placed at a step:
Other members. Genes: FBZ88_102421 (A0A560GAD0), FBZ90_103414 (A0A560HDM6)
